Organism: Saccharomyces cerevisiae

Inferred computationally, by protein orthology, from the curated human pathway; names of forms and residue numbers follow that pathway's proteins.

Steps:

Reaction 1: ALPI dimer hydrolyses phosphate monoesters
Reaction: H2O + phosphate monoester -> Pi + Alcohol
Takes place in: extracellular region
Catalysed by: ALPI:2Ca2+:Mg2+ dimer [plasma membrane], alkaline phosphatase activity (EC 3.1.3.1)
Where:
  ALPI:2Ca2+:Mg2+ dimer = complex of 2 ALPI (PHO8), Ca2+, 2 Zn2+
Evidence (PubMed): 24966474, 3458202

Participating genes (sub-pathways included) (2): CTS2, PHO8

These steps make up the pathway: Digestion
Reactome R-SCE-8935690; GO: digestion (GO:0007586)

Part of: Digestion and absorption
Contains the pathways:
- Digestion of dietary carbohydrate

Evidence (PubMed): 7555019